Glutamate metabolism in Sporomusa acidovorans Mol
Subsystem of EMBL GEMs Sporomusa acidovorans Mol, a genome-scale metabolic model of Sporomusa acidovorans Mol. It holds 6 reactions and 8 genes.
The model file names no subsystems; reactions are grouped by the subsystem or pathway that their identifiers have in BiGG, VMH, KEGG or MetaCyc, so a group may be only a fragment of its pathway.

1. Glutaminase, EC 6.3.5.5
   L-Glutamine + H2O → L-Glutamate + Ammonium  (periplasm)
   Genes: WP_093796248.1

2. Glutamine synthetase, EC 6.3.1.2
   ATP + L-Glutamate + Ammonium → ADP + L-Glutamine + H+ + Phosphate  (cytosol)
   Genes: WP_093794658.1 or WP_093794683.1

3. Glutaminase, EC 6.3.5.5
   L-Glutamine + H2O → L-Glutamate + Ammonium  (cytosol)
   Genes: WP_093796248.1

4. Glutamate dehydrogenase  NAD, EC 1.4.1.4
   L-Glutamate + H2O + NAD+ → 2-Oxoglutarate + H+ + NADH + Ammonium  (cytosol)
   Genes: WP_093796023.1

5. Glutamate dehydrogenase (NADP), EC 1.4.1.4
   L-Glutamate + H2O + NADP+ ⇌ 2-Oxoglutarate + H+ + NADPH + Ammonium  (cytosol)
   Genes: WP_093796023.1 or WP_093797073.1

6. Glutamate synthase (NADPH), EC 1.4.1.13
   2-Oxoglutarate + L-Glutamine + H+ + NADPH → 2 L-Glutamate + NADP+  (cytosol)
   Genes: (WP_093795030.1 and WP_093795542.1) or (WP_093795030.1 and WP_093796473.1)